Organism: Brassica oleracea
Source: MapMan bin assignment (PLAZA 5.0)

Genes assigned to this bin (1):
- BolC3t19396H

MapMan bin: Nucleotide metabolism > deoxynucleotides > catabolism > deoxyuridine triphosphatase (DUT)
Identifier: 6.3.3.2
Parent bin: Nucleotide metabolism > deoxynucleotides > catabolism
